Protein translocation > mitochondrion > inner mitochondrion membrane TIM22 insertion system > component Tim9
Cucumis sativus L., MapMan bin assignment (PLAZA 5.0)

Identifier: 23.2.4.3
Parent bin: Protein translocation > mitochondrion > inner mitochondrion membrane TIM22 insertion system

Genes assigned to this bin (1):
- CsaV3_3G034900
